A KEGG organism pathway
Organism: Caretta caretta (Loggerhead turtle) (Eukaryotes > Animals > Reptiles > Testudines)
Projected from a reference pathway through KEGG orthologs, so not all of it need apply to this organism.

Reaction sequence 1 (genes listed for only part of it):
Step 1: L-Aspartate => Iminoaspartate. L-Aspartate + NAD+ <=> Iminoaspartate + NADH + H+ (R07410, EC 1.4.1.21). Catalysed by aspartate dehydrogenase: ASPDH (125628323). Alternatively: L-Aspartate + NADP+ <=> Iminoaspartate + NADPH + H+ (R07407, EC 1.4.1.21). Catalysed by aspartate dehydrogenase: ASPDH.
Step 2: Iminoaspartate => Quinolinate. Reaction R04292. No gene is listed for this step.
Step 3: Quinolinate => Nicotinate D-ribonucleotide. Nicotinate D-ribonucleotide + Diphosphate + CO2 <=> Quinolinate + 5-Phospho-alpha-D-ribose 1-diphosphate (R03348, EC 2.4.2.19). Catalysed by nicotinate-nucleotide pyrophosphorylase (carboxylating): QPRT (125638960).
Step 4: Nicotinate D-ribonucleotide <=> Deamino-NAD+. ATP + Nicotinate D-ribonucleotide <=> Diphosphate + Deamino-NAD+ (R03005, EC 2.7.7.1, 2.7.7.18). Catalysed by nicotinamide mononucleotide adenylyltransferase: NMNAT1 (125624208), NMNAT2 (125641413), NMNAT3 (125642461).
Step 5: Deamino-NAD+ => NAD+. ATP + Deamino-NAD+ + L-Glutamine + H2O <=> AMP + Diphosphate + NAD+ + L-Glutamate (R00257, EC 6.3.5.1). Catalysed by NAD+ synthase (glutamine-hydrolysing): NADSYN1 (125638521).

Further reactions:
* Nicotinate D-ribonucleotide <=> Nicotinate. Nicotinate D-ribonucleotide + Diphosphate + ADP + Orthophosphate <=> Nicotinate + 5-Phospho-alpha-D-ribose 1-diphosphate + ATP + H2O + H+ (R01724, EC 6.3.4.21). Catalysed by nicotinate phosphoribosyltransferase: NAPRT (125632913).
* Nicotinate D-ribonucleotide => Nicotinate D-ribonucleoside. Nicotinate D-ribonucleotide + H2O <=> Nicotinate D-ribonucleoside + Orthophosphate (R03346, EC 3.1.3.5). Catalysed by 5'-nucleotidase: NT5C (125621722), NT5C1A (125624779), NT5C1B (125634596), 125636919, 125638505, NT5C2 (125640067), NT5M (125644413); 5'-nucleotidase: NT5E (125634408).
* Nicotinate D-ribonucleoside <=> Nicotinate. Nicotinate D-ribonucleoside + Orthophosphate <=> Nicotinate + alpha-D-Ribose 1-phosphate + H+ (R02295, EC 2.4.2.1). Catalysed by purine-nucleoside phosphorylase: PNP (125621965).
* Nicotinate D-ribonucleoside => Nicotinate D-ribonucleotide. Nicotinate D-ribonucleotide + ADP <=> Nicotinate D-ribonucleoside + ATP (R03347, EC 2.7.1.173). Catalysed by nicotinamide/nicotinate riboside kinase: NMRK1 (125637146), NMRK2 (125643898).
* Deamino-NAD+ => Nicotinate D-ribonucleotide. Deamino-NAD+ + H2O <=> AMP + Nicotinate D-ribonucleotide (R03004, EC 3.6.1.22, 3.6.1.9). Catalysed by ectonucleotide pyrophosphatase/phosphodiesterase family member 1/3: ENPP1 (125634163), ENPP3 (125634171); NAD+ diphosphatase: NUDT12 (125636752), NUDT13 (125639811).
* NAD+ => Nicotinamide. NAD+ + H2O <=> Nicotinamide + ADP-ribose (R00102, EC 3.2.2.6). Catalysed by ADP-ribosyl cyclase 1: CD38 (125636147); ADP-ribosyl cyclase 2: BST1 (125636146); NAD(+) hydrolase SARM1: SARM1 (125624032).
* Nicotinamide => 1-Methylnicotinamide. S-Adenosyl-L-methionine + Nicotinamide + H+ <=> S-Adenosyl-L-homocysteine + 1-Methylnicotinamide (R01269, EC 2.1.1.1). Catalysed by nicotinamide N-methyltransferase: 125625368, 125625408.
* 1-Methylnicotinamide => N1-Methyl-4-pyridone-5-carboxamide. 1-Methylnicotinamide + Oxygen + H2O <=> N1-Methyl-4-pyridone-5-carboxamide + Hydrogen peroxide + H+ (R04085, EC 1.2.3.1). Catalysed by aldehyde oxidase: 125644844, 125644845.
* 1-Methylnicotinamide => N1-Methyl-2-pyridone-5-carboxamide. 1-Methylnicotinamide + Oxygen + H2O <=> N1-Methyl-2-pyridone-5-carboxamide + Hydrogen peroxide + H+ (R08408, EC 1.2.3.1). Catalysed by aldehyde oxidase: 125644844, 125644845.
* NAD+ => Nicotinamide D-ribonucleotide. NAD+ + H2O <=> AMP + Nicotinamide D-ribonucleotide (R00103, EC 3.6.1.22, 3.6.1.9). Catalysed by ectonucleotide pyrophosphatase/phosphodiesterase family member 1/3: ENPP1, ENPP3; NAD+ diphosphatase: NUDT12, NUDT13.
* Nicotinamide D-ribonucleotide <=> NAD+. ATP + Nicotinamide D-ribonucleotide <=> Diphosphate + NAD+ (R00137, EC 2.7.7.1, 2.7.7.18). Catalysed by nicotinamide mononucleotide adenylyltransferase: NMNAT1, NMNAT2, NMNAT3.
* NAD+ => NADP+. ATP + NAD+ <=> ADP + NADP+ (R00104, EC 2.7.1.23). Catalysed by NAD+ kinase: NADK (125624258), NADK2 (125637252).
* NADP+ => Nicotinamide. NADP+ + Nicotinate <=> Nicotinamide + Nicotinic acid adenine dinucleotide phosphate (R00119, EC 2.4.99.20). Catalysed by ADP-ribosyl cyclase 1: CD38; ADP-ribosyl cyclase 2: BST1.
* NAD+ => Nicotinamide. NAD+ + Histone N6-acetyl-L-lysine + H2O <=> Nicotinamide + Histone-L-lysine + O-Acetyl-ADP-ribose + H+ (R10633, EC 2.3.1.286). Catalysed by NAD-dependent protein deacetylase sirtuin 2: SIRT2 (125628238); NAD-dependent protein deacetylase sirtuin 3: SIRT3 (125638240); NAD-dependent protein deacetylase/lipoamidase sirtuin 4: SIRT4 (125622936); NAD-dependent protein deacetylase sirtuin 5: SIRT5 (125632176); NAD-dependent protein deacetylase sirtuin 6: SIRT6 (125626978); NAD-dependent protein deacetylase sirtuin 7: SIRT7 (125621039).
* NAD+ => Nicotinamide. NAD+ + Protein N6-acetyl-L-lysine + H2O <=> Nicotinamide + Protein lysine + O-Acetyl-ADP-ribose + H+ (R10634, EC 2.3.1.286). Catalysed by NAD-dependent protein deacetylase sirtuin 2: SIRT2; NAD-dependent protein deacetylase sirtuin 3: SIRT3; NAD-dependent protein deacetylase/lipoamidase sirtuin 4: SIRT4; NAD-dependent protein deacetylase sirtuin 5: SIRT5; NAD-dependent protein deacetylase sirtuin 6: SIRT6; NAD-dependent protein deacetylase sirtuin 7: SIRT7.
* NAD+ <=> NADP+. NADPH + NAD+ + H+ <=> NADP+ + NADH + H+ (R13176, EC 7.1.1.1). Catalysed by proton-translocating NAD(P)+ transhydrogenase: NNT (125637037), 125643275.
* Nicotinamide D-ribonucleotide <=> Nicotinamide. Nicotinamide D-ribonucleotide + Diphosphate <=> Nicotinamide + 5-Phospho-alpha-D-ribose 1-diphosphate (R01271, EC 2.4.2.12). Catalysed by nicotinamide phosphoribosyltransferase: NAMPT (125630430).
* Nicotinamide D-ribonucleotide => Nicotinamide-beta-riboside. Nicotinamide D-ribonucleotide + H2O <=> Nicotinamide-beta-riboside + Orthophosphate (R02323, EC 3.1.3.5). Catalysed by 5'-nucleotidase: NT5C, NT5C1A, NT5C1B, 125636919, 125638505, NT5C2, NT5M; 5'-nucleotidase: NT5E.
* Nicotinamide-beta-riboside <=> Nicotinamide. Nicotinamide-beta-riboside + Orthophosphate <=> Nicotinamide + alpha-D-Ribose 1-phosphate (R02294, EC 2.4.2.1). Catalysed by purine-nucleoside phosphorylase: PNP.
* Nicotinamide-beta-riboside => Nicotinamide D-ribonucleotide. ATP + Nicotinamide-beta-riboside <=> ADP + Nicotinamide D-ribonucleotide (R02324, EC 2.7.1.22). Catalysed by nicotinamide/nicotinate riboside kinase: NMRK1, NMRK2.

Name of this pathway: Nicotinate and nicotinamide metabolism - Caretta caretta (Loggerhead turtle)
KEGG pathway ccay00760
Class: Metabolism > Metabolism of cofactors and vitamins

Modules complete in this genome:
* NAD biosynthesis, tryptophan => quinolinate => NAD (M00912)
